A KEGG organism pathway
Organism: Deinococcus grandis (Prokaryotes > Bacteria > Deinococcota > Deinococcus)
Projected from a reference pathway through KEGG orthologs, so not all of it need apply to this organism.

Reactions
Formaldehyde => Formate. Formaldehyde + NAD+ + H2O <=> Formate + NADH + H+ (R00604, EC 1.2.1.46). Catalysed by glutathione-independent formaldehyde dehydrogenase: fdhA-2 (DEGR_36950).
2-Chloroethanol => Chloroacetaldehyde. 2-Chloroethanol + 2 Ferricytochrome c <=> Chloroacetaldehyde + 2 Ferrocytochrome c + 2 H+ (R05285, EC 1.1.2.8). Catalysed by alcohol dehydrogenase (cytochrome c): DEGR_11480.
Chloroacetaldehyde => Chloroacetic acid. Chloroacetaldehyde + NAD+ + H2O <=> Chloroacetic acid + NADH + H+ (R05286, EC 1.2.1.3). Catalysed by aldehyde dehydrogenase (NAD+): putA (DEGR_03230).
trans-3-Chloro-2-propene-1-ol => trans-3-Chloroallyl aldehyde. trans-3-Chloro-2-propene-1-ol + NAD+ <=> trans-3-Chloroallyl aldehyde + NADH + H+ (R05233, EC 1.1.1.1). Catalysed by alcohol dehydrogenase: adh (DEGR_32970).
trans-3-Chloroallyl aldehyde => trans-3-Chloroacrylic acid. trans-3-Chloroallyl aldehyde + H2O <=> trans-3-Chloroacrylic acid + 2 H+ (R05237, EC 1.2.1.3). Catalysed by aldehyde dehydrogenase (NAD+): putA.
cis-3-Chloro-2-propene-1-ol => cis-3-Chloroallyl aldehyde. cis-3-Chloro-2-propene-1-ol + NAD+ <=> cis-3-Chloroallyl aldehyde + NADH + H+ (R05234, EC 1.1.1.1). Catalysed by alcohol dehydrogenase: adh.
cis-3-Chloroallyl aldehyde => cis-3-Chloroacrylic acid. cis-3-Chloroallyl aldehyde + H2O <=> cis-3-Chloroacrylic acid + 2 H+ (R05238, EC 1.2.1.3). Catalysed by aldehyde dehydrogenase (NAD+): putA.

Name of this pathway: Chloroalkane and chloroalkene degradation - Deinococcus grandis
KEGG pathway dga00625
Class: Metabolism > Xenobiotics biodegradation and metabolism
